Lysine degradation in unclassified Oscillospiraceae (metagenomic species pangenome msp_0612)
Subsystem of Gut microbiome atlas model msp_0612, a genome-scale metabolic model of unclassified Oscillospiraceae (metagenomic species pangenome msp_0612). It holds 6 reactions.
The model file names no subsystems; reactions are grouped by the subsystem or pathway that their identifiers have in BiGG, VMH, KEGG or MetaCyc, so a group may be only a fragment of its pathway.

1. L-Lysine 2,3-aminomutase, EC 5.4.3.2
   L-Lysine <-> L-beta-Lysine  (cytosol)

2. (3S)-3,6-Diaminohexanoate 5,6-aminomutase, EC 5.4.3.3
   L-beta-Lysine <-> (3S,5S)-3,5-Diaminocaproate  (cytosol)

3. Butanoyl-CoA:acetoacetate CoA-transferase, EC 2.8.3.9
   Butyryl-CoA + Acetoacetate <-> Butyrate + Acetoacetyl-CoA  (cytosol)

4. L-3-Aminobutyryl-CoA ammonia-lyase, EC 4.3.1.14
   L-3-Aminobutyryl-CoA -> NH3 + Crotonyl-CoA  (cytosol)

5. 5,10-Methylenetetrahydrofolate:glycine hydroxymethyltransferase, EC 2.1.2.1, 4.1.2.-
   Glycine + 4-Trimethylammoniobutanal <-> 3-Hydroxy-N6,N6,N6-trimethyl-L-lysine  (cytosol)

6. L-erythro-3,5-diaminohexanoate:NAD+ oxidoreductase (deaminating), EC 1.4.1.11
   NADH + NH3 + H+ + (S)-5-Amino-3-oxohexanoate -> H2O + NAD + (3S,5S)-3,5-Diaminocaproate  (cytosol)